Organism: Spheniscus mendiculus. Proteins placed by automatic annotation (unreviewed entries).

Member: cytochrome-c oxidase (EC 7.1.1.9). Genes: COI (Q2QCG5)
  4 Fe(II)-[cytochrome c] + O2 + 8 H(+)(in) = 4 Fe(III)-[cytochrome c] + 2 H2O + 4 H(+)(out) [RHEA:11436]
Other members. Genes: COX6A1 (FQV24_0000834, A0A8J4IMG4), COX4I1 (FQV24_0012552, A0A8J4MJX3), COX5A (FQV24_0016320, A0A8J4MP63), COX7C (FQV24_0001408, A0A8J4MPM2), COX7B (FQV24_0015700, A0A8J4MT14)

Pathway: oxidative phosphorylation (energy metabolism) in Spheniscus mendiculus.
